Chorismate biosynthesis in Salinomyces thailandicus

Class: Metabolic intermediate biosynthesis. Proteins placed by automatic annotation (unreviewed entries).

Sub-pathway: chorismate from D-erythrose 4-phosphate and phosphoenolpyruvate
Step 1 of 7: 3-deoxy-7-phosphoheptulonate synthase (EC 2.5.1.54). Genes: B0A50_01470 (A0A4U0UAW7)
  D-erythrose 4-phosphate + phosphoenolpyruvate + H2O = 7-phospho-2-dehydro-3-deoxy-D-arabino-heptonate + phosphate [RHEA:14717]
Step 6 of 7: 3-phosphoshikimate 1-carboxyvinyltransferase (EC 2.5.1.19); 3-dehydroquinate synthase (EC 4.2.3.4); 3-dehydroquinate dehydratase (EC 4.2.1.10); shikimate dehydrogenase (NADP(+)) (EC 1.1.1.25); shikimate kinase (EC 2.7.1.71). Genes: B0A50_00311 (A0A4U0UFJ4)
  3-phosphoshikimate + phosphoenolpyruvate = 5-O-(1-carboxyvinyl)-3-phosphoshikimate + phosphate [RHEA:21256]
  7-phospho-2-dehydro-3-deoxy-D-arabino-heptonate = 3-dehydroquinate + phosphate [RHEA:21968]
  3-dehydroquinate = 3-dehydroshikimate + H2O [RHEA:21096]
  shikimate + NADP(+) = 3-dehydroshikimate + NADPH + H(+) [RHEA:17737]
  shikimate + ATP = 3-phosphoshikimate + ADP + H(+) [RHEA:13121]
Step 7 of 7: chorismate synthase (EC 4.2.3.5). Genes: B0A50_05688 (A0A4U0TRF0)
  5-O-(1-carboxyvinyl)-3-phosphoshikimate = chorismate + phosphate [RHEA:21020]
